Organism: Chlamydomonas reinhardtii
Source: MapMan bin assignment (PLAZA 5.0)

Genes assigned to this bin (2):
- CHLRE_07g313122v5 (uncharacterized protein)
- CHLRE_14g629102v5 (uncharacterized protein)

MapMan bin: Protein homeostasis > proteolysis > serine-type peptidase activities > S9-class plastidial glutamyl peptidase (CGEP)
Identifier: 19.4.2.10
Parent bin: Protein homeostasis > proteolysis > serine-type peptidase activities
